Serine biosynthesis in Neisseria meningitidis MC58

Genome GCF_000008805.1 (Betaproteobacteria); 3 of 4 orthologous groups present.

- SerC, Phosphoserine aminotransferase (COG1932; EC 2.6.1.52): NMB_RS08550 (WP_002244251.1, 368 aa)
  (1) O-phospho-L-serine + 2-oxoglutarate = 3-phosphooxypyruvate + L-glutamate. (2) 4-(phosphooxy)-L-threonine + 2-oxoglutarate = (R)-3-hydroxy-2-oxo-4-phosphooxybutanoate + L-glutamate
- SerB, Phosphoserine phosphatase (COG0560; EC 3.1.3.3): NMB_RS05070 (WP_002225307.1, 277 aa), NMB_RS05620 (WP_002225254.1, 222 aa)
  (1) O-phospho-L-serine + H2O = L-serine + phosphate. (2) O-phospho-D-serine + H2O = D-serine + phosphate
- GlyA, Glycine/serine hydroxymethyltransferase (COG0112; EC 2.1.2.1): NMB_RS05505 (WP_002225269.1, 416 aa)
  (6R)-5,10-methylene-5,6,7,8-tetrahydrofolate + glycine + H2O = (6S)-5,6,7,8-tetrahydrofolate + L-serine
Not found in this genome: SerA (COG0111)
